# Xylene degradation - Abyssicoccus albus
KEGG pathway sbac00622
Organism: Abyssicoccus albus (Prokaryotes > Bacteria > Bacilli > Abyssicoccus)
Genes are placed on KEGG's reference pathway by orthology. The organism may not use every step.
Class: Metabolism > Xenobiotics biodegradation and metabolism

Reactions
* 4-Methylcatechol => 2-Hydroxy-5-methyl-cis,cis-muconic semialdehyde. 4-Methylcatechol + Oxygen <=> 2-Hydroxy-5-methyl-cis,cis-muconic semialdehyde (R05295, EC 1.13.11.2). Catalysed by catechol 2,3-dioxygenase: BVH56_01740, BVH56_07755.
* 2,3-Dihydroxytoluene => 2-Hydroxy-6-keto-2,4-heptadienoate. 2,3-Dihydroxytoluene + Oxygen <=> 2-Hydroxy-6-keto-2,4-heptadienoate (R04089, EC 1.13.11.2). Catalysed by catechol 2,3-dioxygenase: BVH56_01740, BVH56_07755.
